Citrate cycle (TCA cycle) in unclassified Blautia (metagenomic species pangenome msp_0162)
Subsystem of Gut microbiome atlas model msp_0162, a genome-scale metabolic model of unclassified Blautia (metagenomic species pangenome msp_0162). It holds 9 reactions.
The model file names no subsystems; reactions are grouped by the subsystem or pathway that their identifiers have in BiGG, VMH, KEGG or MetaCyc, so a group may be only a fragment of its pathway.

1. Oxalosuccinate:NADP+ oxidoreductase (decarboxylating), EC 1.1.1.42
   H+ + Oxalosuccinate → CO2 + 2-Oxoglutarate  (cytosol)

2. 2-oxoglutarate:ferredoxin oxidoreductase (decarboxylating), EC 1.2.7.3
   CoA + 2-Oxoglutarate + 2 Oxidizedferredoxin → CO2 + 2 H+ + Succinyl-CoA + 2 Reducedferredoxin  (cytosol)

3. Pyruvate:carbon-dioxide ligase (ADP-forming), EC 6.4.1.1
   ATP + Pyruvate + H2CO3 ⇌ ADP + Phosphate + Oxaloacetate + H+  (cytosol)

4. Citrate oxaloacetate-lyase ((pro-3S)-CH2COO- -> acetyl-CoA), EC 2.3.3.1, 2.3.3.3, 4.1.3.7
   H2O + Acetyl-CoA + Oxaloacetate → CoA + H+ + Citrate  (cytosol)

5. citrate hydro-lyase, EC 4.2.1.3, 4.2.1.4
   Citrate ⇌ H2O + cis-Aconitate  (cytosol)

6. isocitrate hydro-lyase, EC 4.2.1.3
   Isocitrate ⇌ H2O + cis-Aconitate  (cytosol)

7. (S)-Malate hydro-lyase, EC 4.2.1.2
   L-Malate ⇌ H2O + Fumarate  (cytosol)

8. Succinate:ubiquinone oxidoreductase, EC 1.3.5.1
   Succinate + Q ⇌ Fumarate + QH2  (cytosol)

9. Isocitrate:NADP+ oxidoreductase (decarboxylating), EC 1.1.1.42
   NADPH + H+ + Oxalosuccinate → NADP + Isocitrate  (cytosol)